AMP biosynthesis via salvage pathway in Acinetobacter kyonggiensis

Class: Purine metabolism. Proteins placed by automatic annotation (unreviewed entries).

Sub-pathway: AMP from ADP
Step 1 of 1: adenylate kinase (EC 2.7.4.3). Genes: adk (SAMN05421643_102169, A0A1H3GG48)
  AMP + ATP = 2 ADP [RHEA:12973]
